Organism: Deinococcus puniceus. Proteins placed by automatic annotation (unreviewed entries).

Sub-pathway: sirohydrochlorin from precorrin-2
Step 1 of 1: precorrin-2 dehydrogenase (EC 1.3.1.76). Genes: SU48_01460 (A0A172T6N8)
  precorrin-2 + NAD(+) = sirohydrochlorin + NADH + 2 H(+) [RHEA:15613]

Pathway: siroheme biosynthesis (porphyrin-containing compound metabolism) in Deinococcus puniceus.
